One subsystem of AGORA2 Bacillus pseudomycoides Rock1 4, a genome-scale metabolic model of Bacillus pseudomycoides Rock1 4, version 2.01: 11 reactions and 17 genes.

1. (R)-3-Hydroxybutanoyl-CoA:NADP+ oxidoreductase
   (R)-3-hydroxybutanoyl-CoA(4-) + NADP+ <-> Acetoacetyl-CoA + H+ + NADPH  (cytosol)
   Genes: Bacillus_pseudomycoides_Rock1_4__.RAST.CDS.1189

2. Formate Dehydrogenase, EC 1.2.1.2
   Formate + NAD+ -> CO2 + NADH  (cytosol)
   Genes: (Bacillus_pseudomycoides_Rock1_4__.RAST.CDS.1701 or Bacillus_pseudomycoides_Rock1_4__.RAST.CDS.472) or (Bacillus_pseudomycoides_Rock1_4__.RAST.CDS.473 or Bacillus_pseudomycoides_Rock1_4__.RAST.CDS.1704)

3. glu-L[c]:ferredoxin oxidoreductase (transaminating), EC 1.4.7.1
   Oxidized ferredoxin + 2 L-glutamate <-> 2-Oxoglutarate + Reduced ferredoxin + L-glutamine  (cytosol)
   Genes: 526998.3.1527_5.peg

4. Glyoxylate synthase, reversible, EC 2.3.3.9
   CoA + H+ + L-malate <-> Acetyl-CoA + glyoxylate + H2O  (cytosol)
   Genes: 526998.3.5302_44.peg

5. Glyoxylate Oxidase
   glyoxylate + H2O + NAD+ -> 2 H+ + NADH + oxalate(2-)  (cytosol)
   Genes: Bacillus_pseudomycoides_Rock1_4__.RAST.CDS.2847 or Bacillus_pseudomycoides_Rock1_4__.RAST.CDS.1157 or Bacillus_pseudomycoides_Rock1_4__.RAST.CDS.6054

6. Glycolate dehydrogenase (NAD), EC 1.1.1.26
   glyoxylate + H+ + NADH -> glycolate + NAD+  (cytosol)
   Genes: (Bacillus_pseudomycoides_Rock1_4__.RAST.CDS.4352 or Bacillus_pseudomycoides_Rock1_4__.RAST.CDS.1295) and (Bacillus_pseudomycoides_Rock1_4__.RAST.CDS.1295 or Bacillus_pseudomycoides_Rock1_4__.RAST.CDS.4352)

7. Glycolate oxidase, EC 1.1.3.15
   glycolate + O2 -> glyoxylate + Hydrogen peroxide  (cytosol)
   Genes: Bacillus_pseudomycoides_Rock1_4__.RAST.CDS.1168 and unknown gene

8. Glycolate Dehydrogenase (NADP), EC 1.1.1.79
   glyoxylate + H+ + NADPH -> glycolate + NADP+  (cytosol)
   Genes: (Bacillus_pseudomycoides_Rock1_4__.RAST.CDS.4352 or Bacillus_pseudomycoides_Rock1_4__.RAST.CDS.1295) and (Bacillus_pseudomycoides_Rock1_4__.RAST.CDS.4352 or Bacillus_pseudomycoides_Rock1_4__.RAST.CDS.1295)

9. Phosphoglycolate Phosphatase, EC 3.1.3.18
   2-phosphonatoglycolate(3-) + H2O -> glycolate + phosphate  (cytosol)
   Genes: Bacillus_pseudomycoides_Rock1_4__.RAST.CDS.1960 or Bacillus_pseudomycoides_Rock1_4__.RAST.CDS.3749 or Bacillus_pseudomycoides_Rock1_4__.RAST.CDS.1959

10. tartronate semialdehyde reductase irreversible
   2-Hydroxy-3-oxopropanoate + H+ + NADH -> D-glycerate + NAD+  (cytosol)
   Genes: Bacillus_pseudomycoides_Rock1_4__.RAST.CDS.3321

11. tartronate semialdehyde reductase, NADP, EC 1.1.1.60
   2-Hydroxy-3-oxopropanoate + H+ + NADPH <-> D-glycerate + NADP+  (cytosol)
   Genes: Bacillus_pseudomycoides_Rock1_4__.RAST.CDS.3321

Genes: Bacillus_pseudomycoides_Rock1_4__.RAST.CDS.1189, Bacillus_pseudomycoides_Rock1_4__.RAST.CDS.1701, Bacillus_pseudomycoides_Rock1_4__.RAST.CDS.472, Bacillus_pseudomycoides_Rock1_4__.RAST.CDS.473, Bacillus_pseudomycoides_Rock1_4__.RAST.CDS.1704, 526998.3.1527_5.peg, Bacillus_pseudomycoides_Rock1_4__.RAST.CDS.2847, Bacillus_pseudomycoides_Rock1_4__.RAST.CDS.1157, Bacillus_pseudomycoides_Rock1_4__.RAST.CDS.6054, 526998.3.5302_44.peg, Bacillus_pseudomycoides_Rock1_4__.RAST.CDS.4352, Bacillus_pseudomycoides_Rock1_4__.RAST.CDS.1295, Bacillus_pseudomycoides_Rock1_4__.RAST.CDS.1168, Bacillus_pseudomycoides_Rock1_4__.RAST.CDS.1960, Bacillus_pseudomycoides_Rock1_4__.RAST.CDS.3749, Bacillus_pseudomycoides_Rock1_4__.RAST.CDS.1959, Bacillus_pseudomycoides_Rock1_4__.RAST.CDS.3321

Subsystem: Glyoxylate and dicarboxylate metabolism